L-serine biosynthesis in Cnuella takakiae

Class: Amino-acid biosynthesis. Proteins placed by automatic annotation (unreviewed entries).

Sub-pathway: L-serine from 3-phospho-D-glycerate
Step 1 of 3: phosphoglycerate dehydrogenase (EC 1.1.1.95); 2-oxoglutarate reductase (EC 1.1.1.399). Genes: SAMN05444008_102119 (A0A1M4V358)
  (2R)-3-phosphoglycerate + NAD(+) = 3-phosphooxypyruvate + NADH + H(+) [RHEA:12641]
  (R)-2-hydroxyglutarate + NAD(+) = 2-oxoglutarate + NADH + H(+) [RHEA:49612]
Step 2 of 3: phosphoserine transaminase (EC 2.6.1.52). Genes: serC (SAMN05444008_112158, A0A1M5ERS7)
  O-phospho-L-serine + 2-oxoglutarate = 3-phosphooxypyruvate + L-glutamate [RHEA:14329]
  4-(phosphooxy)-L-threonine + 2-oxoglutarate = (R)-3-hydroxy-2-oxo-4-phosphooxybutanoate + L-glutamate [RHEA:16573]
